Protein homeostasis > ubiquitin-proteasome system > ubiquitin-fold protein conjugation > ubiquitin conjugation (ubiquitylation) > ubiquitin-ligase E3 activities > RBR-type E3 ligase activities > E3 ubiquitin ligase (RBR-Ariadne)
Amborella trichopoda, MapMan bin assignment (PLAZA 5.0)

Identifier: 19.2.2.1.4.4.1
Parent bin: Protein homeostasis > ubiquitin-proteasome system > ubiquitin-fold protein conjugation > ubiquitin conjugation (ubiquitylation) > ubiquitin-ligase E3 activities > RBR-type E3 ligase activities

Genes assigned to this bin (2):
- ATR0733G206
- ATR0743G035
